A KEGG organism pathway
Organism: Mycobacterium avium 104 (Prokaryotes > Bacteria > Actinomycetota > Mycobacterium)
Derived from the reference map by orthology, which does not show that the pathway is active here.

## Reactions
* 2,4-Diamino-6-nitrotoluene <=> 2,4-Diamino-6-hydroxylaminotoluene (R08034, EC 1.12.99.6). Catalysed by hydrogenase large subunit: MAV_2682; hydrogenase small subunit: MAV_2681.
* 2,4-Diamino-6-nitrotoluene => 4-Acetamido-2-amino-6-nitrotoluene. 2,4-Diamino-6-nitrotoluene + Acetyl-CoA <=> 4-Acetamido-2-amino-6-nitrotoluene + CoA (R08036, EC 2.3.1.5). Catalysed by arylamine N-acetyltransferase: MAV_0595.

Name of this pathway: Nitrotoluene degradation - Mycobacterium avium 104
KEGG pathway mav00633
Class: Metabolism > Xenobiotics biodegradation and metabolism
